Murein Recycling in Riemerella columbipharyngis DSM 24015
Subsystem of EMBL GEMs Riemerella columbipharyngis DSM 24015, a genome-scale metabolic model of Riemerella columbipharyngis DSM 24015. It holds 16 reactions and 12 genes.
The model file names no subsystems; reactions are grouped by the subsystem or pathway that their identifiers have in BiGG, VMH, KEGG or MetaCyc, so a group may be only a fragment of its pathway.

- L-alanine-L-glutamate + H2O => L-Alanine + L-Glutamate in the cytosol. L-alanyl-gamma-L-glutamate peptidase (EC 3.4.13.18), encoded by WP_092736150.1.
- H2O + Two disacharide linked murein units, pentapeptide crosslinked tetrapeptide (A2pm->D-ala) (middle of chain) => Two linked disacharide pentapeptide and tetrapeptide murein units (uncrosslinked, middle of chain) in the periplasm. Murein D,D-endopeptidase (murein5px4p) (periplasm), encoded by WP_092735650.1 or WP_092736292.1.
- H2O + Three disacharide linked murein units (tetrapeptide crosslinked tetrapeptide (A2pm->D-ala) & tetrapeptide corsslinked tetrapeptide (A2pm->D-ala)) (middle of chain) => Three disacharide linked murein units (tetrapeptide crosslinked tetrapeptide (A2pm->D-ala), one uncrosslinked tetrapaptide) (middle of chain) in the periplasm. Murein D,D-endopeptidase (murein4px4px4p) (periplasm), encoded by WP_092735650.1 or WP_092736292.1.
- Three disacharide linked murein units (tetrapeptide crosslinked tetrapeptide (A2pm->D-ala), one uncrosslinked tetrapaptide) (middle of chain) => N-Acetyl-D-glucosamine(anhydrous)N-Acetylmuramyl-tetrapeptide + Two disacharide linked murein units, tetrapeptide corsslinked tetrapeptide (A2pm->D-ala) (middle of chain) in the periplasm. Murein lytic transglycosylase (murein4px4p4p) (periplasm), no gene assigned.
- N-Acetyl-D-glucosamine(anhydrous)N-Acetylmuramyl-tetrapeptide + H2O => L-alanine-D-glutamate-meso-2,6-diaminoheptanedioate-D-alanine + N-Acetyl-D-glucosamine(anhydrous)N-Acetylmuramic acid in the periplasm. N-Acetyl-D-glucosamine(anhydrous)N-Acetylmuramyl-tetrapeptide amidase (periplasm), encoded by WP_092736728.1.
- ATP [cytosol] + H2O [cytosol] + L-alanine-D-glutamate-meso-2,6-diaminoheptanedioate-D-alanine [periplasm] => L-alanine-D-glutamate-meso-2,6-diaminoheptanedioate-D-alanine [cytosol] + ADP [cytosol] + H+ [cytosol] + Phosphate [cytosol]. Tetrapeptide (LalaDgluMdapDala) transport via ABC system (periplasm), no gene assigned.
- L-alanine-D-glutamate-meso-2,6-diaminoheptanedioate-D-alanine + H2O => L-alanine-D-glutamate-meso-2,6-diaminoheptanedioate + D-Alanine in the cytosol. Tetrapeptide L,D-carboxypeptidase, encoded by WP_092736871.1.
- L-alanine-D-glutamate-meso-2,6-diaminoheptanedioate + ATP + UDP-N-acetylmuramate => ADP + H+ + Phosphate + UDP-N-acetylmuramoyl-L-alanyl-D-gamma-glutamyl-meso-2,6-diaminopimelate in the cytosol. UDP-N-acetylmuramate:L-alanyl-gamma-D-glutamyl-meso-diaminopimelate ligase, encoded by WP_092736741.1.
- L-alanine-D-glutamate-meso-2,6-diaminoheptanedioate-D-alanine + ATP + UDP-N-acetylmuramate => ADP + H+ + Phosphate + UDP-N-acetylmuramoyl-L-alanyl-D-gamma-glutamyl-meso-2,6-diaminopimelate-D-alanine in the cytosol. UDP-N-acetylmuramate:L-alanyl-gamma-D-glutamyl-meso-diaminopimelate-D-alanine ligase, encoded by WP_092736741.1.
- H2O + UDP-N-acetylmuramoyl-L-alanyl-D-gamma-glutamyl-meso-2,6-diaminopimelate-D-alanine => D-Alanine + UDP-N-acetylmuramoyl-L-alanyl-D-gamma-glutamyl-meso-2,6-diaminopimelate in the cytosol. UDP-N-acetylmuramoyl-L-alanyl-D-gamma-glutamyl-meso-2,6-diaminopimelate-D-alanine L,D-carboxypeptidase, encoded by WP_092736871.1.
- H2O + Two disacharide linked murein units, tetrapeptide corsslinked tetrapeptide (A2pm->D-ala) (middle of chain) => Two linked disacharide tetrapeptide murein units (uncrosslinked, middle of chain) in the periplasm. Murein D,D-endopeptidase (murein4px4p) (periplasm), encoded by WP_092735650.1 or WP_092736292.1.
- Two linked disacharide tetrapeptide murein units (uncrosslinked, middle of chain) => 2 N-Acetyl-D-glucosamine(anhydrous)N-Acetylmuramyl-tetrapeptide in the periplasm. Murein lytic transglycosylase (murein4p4p) (periplasm), no gene assigned.
- H2O + Two disacharide linked murein units, pentapeptide corsslinked tripeptide (A2pm->A2pm) (middle of chain) => Two linked disacharide pentapeptide and tripeptide murein units (uncrosslinked, middle of chain) in the periplasm. Murein L,D-endopeptidase (murein5px3p) (periplasm), encoded by WP_092735779.1 or WP_092736269.1 or WP_092736270.1 or WP_092736606.1 or WP_092737249.1 or WP_092737386.1.
- Two linked disacharide tetrapeptide and tripeptide murein units (uncrosslinked, middle of chain) => N-Acetyl-D-glucosamine(anhydrous)N-Acetylmuramyl-tripeptide + N-Acetyl-D-glucosamine(anhydrous)N-Acetylmuramyl-tetrapeptide in the periplasm. Murein lytic transglycosylase (murein4p3p) (periplasm), no gene assigned.
- N-Acetyl-D-glucosamine(anhydrous)N-Acetylmuramyl-tripeptide + H2O => L-alanine-D-glutamate-meso-2,6-diaminoheptanedioate + N-Acetyl-D-glucosamine(anhydrous)N-Acetylmuramic acid in the periplasm. N-Acetyl-D-glucosamine(anhydrous)N-Acetylmuramyl-tripeptide amidase (periplasm), encoded by WP_092736728.1.
- ATP [cytosol] + H2O [cytosol] + L-alanine-D-glutamate-meso-2,6-diaminoheptanedioate [periplasm] => L-alanine-D-glutamate-meso-2,6-diaminoheptanedioate [cytosol] + ADP [cytosol] + H+ [cytosol] + Phosphate [cytosol]. Tripeptide (LalaDgluMdap) transport via ABC system (periplasm), no gene assigned.